kaempferol triglucoside biosynthesis

Organism: Zea mays HP301
Source: MaizeGDB_E2P2_HP301 E2P2 pathway table (computationally predicted pathway/genome database)

Identifier: PWY-5348
Pathway class: Flavonol Biosynthesis; Glycosylation
Linked pathways: kaempferol -> flavonol biosynthesis
Expected taxonomic range: Fabaceae
Expected taxonomic range: Fabaceae
References: PMID 16665658, 16663526, 160697, 6462109, 145116

Summary (from the reference record of this pathway):
General background: The major flavonoids found in pea (Pisum sativum) are glucosylated and acylated flavonols. Kaempferol and quercetin appear mainly as 3-triglucoside and their p-coumaric acid ester and have been identified in different tissues indicating that each organ in pea seedlings develops his own specific flavonoid pattern. It appears that light influences the formation of the various flavonols, kaempferol dominating in the absence of light and both kaempferol and quercetin derivates formed under light conditions. Although the physiological function of those flavonol glycosides in pea is not exhaustively investigated it could be demonstrated that the compounds are somehow associated with chlorophyll content, specific leaf mass, photosynthetic rate and stomatal frequency [PMID 16665658] [PMID 16663526]. About the pathway: Time course experiments indicated that the formation of the flavonol 3-triglucosides involves three different glucosyltransferases sequentially adding glucose to the flavonol aglycones [PMID 160697]. It has been demonstrated that each glucosylation step is carried out by a similar yet different flavonol glucosyltransferase distinguished by substrate specificity and physico-chemical and kinetic properties [PMID 6462109]. Only flavonol 3-glucoside accumulates in vivo whereas the intermediates, i.e. flavonol mono- and diglucosides have been verified in in vitro experiments [PMID 160697]. It has been suggested that the different Km values of the involved glucosyltransferases are responsible for this phenomena since the rate-limiting step is located at the beginning of the pathway. The subsequent enzymes efficiently convert the intermediates to the flavonol 3-triglucoside not allowing to pile up the intermediate mono- and diglucosides [PMID 6462109]. The final enzyme activity catalyzing the acylation of flavonol 3-triglucoside has been observed in crude enzyme extracts of pea seedlings [PMID 145116]. The final product (this pathway), i.e. kaempferol 3-O-[6-(4-coumaroyl)-β-D-glucosyl-(1->2)-glucosyl-(1->2)-β-D-glucoside constitutes one of the most abundant flavonoids characterized in Pisum sativum.

Reaction steps:
1. UDP-α-D-glucose + kaempferol => kaempferol-3-glucoside + UDP + H+ (EC 2.4.1.91; RXN1F-461)
   enzyme: flavonol 3-O-glucosyltransferase, encoded by Zm00027ab058420, Zm00027ab058440, Zm00027ab068690, Zm00027ab077060, Zm00027ab098940, Zm00027ab099640, Zm00027ab099660, Zm00027ab202530, Zm00027ab218460, Zm00027ab245190, Zm00027ab250600, Zm00027ab250610, Zm00027ab252880, Zm00027ab309430, Zm00027ab309440, Zm00027ab327020, Zm00027ab391210, Zm00027ab391230, Zm00027ab438910
2. UDP-α-D-glucose + kaempferol-3-glucoside => H+ + kaempferol 3-O-β-D-glucosyl-(1->2)-glucoside + UDP (EC 2.4.1.239; RXN-8289)
   no enzyme is linked to this step in the database
3. UDP-α-D-glucose + kaempferol 3-O-β-D-glucosyl-(1->2)-glucoside => kaempferol 3-O-β-D-glucosyl-(1->2)-glucosyl-(1->2)-β-D-glucoside + UDP (EC 2.4.1.240; RXN-8290)
   no enzyme is linked to this step in the database
4. (E)-4-coumaroyl-CoA + kaempferol 3-O-β-D-glucosyl-(1->2)-glucosyl-(1->2)-β-D-glucoside => kaempferol 3-O-[6-(4-coumaroyl)-β-D-glucosyl-(1->2)-glucosyl-(1->2)-β-D-glucoside + coenzyme A (EC 2.3.1.173; RXN-8291)
   no enzyme is linked to this step in the database

Genes (19): Zm00027ab058420, Zm00027ab058440, Zm00027ab068690, Zm00027ab077060, Zm00027ab098940, Zm00027ab099640, Zm00027ab099660, Zm00027ab202530, Zm00027ab218460, Zm00027ab245190, Zm00027ab250600, Zm00027ab250610, Zm00027ab252880, Zm00027ab309430, Zm00027ab309440, Zm00027ab327020, Zm00027ab391210, Zm00027ab391230, Zm00027ab438910
